# 4-Hydroxybutyric Aciduria/Succinic Semialdehyde Dehydrogenase Deficiency (SMP0120666, PW121922)

Organism: Rattus norvegicus
Category: Metabolite Pathway / Disease
Propagated by homology from PW000070

## Description
4-Hydroxybutyric Aciduria/Succinic Semialdehyde Dehydrogenase Deficiency (SSADH; Gamma-hydroxybutyric acidemia) inhibits the formation of succinate from GABA. This deficiency results in urinary excretion of 4-hydroxybutyric acid. In vivo proton MR also indicates elevated GABA levels as compared with an age-matched control. Symptoms include ataxia, chorea or athetosis, motor retardation, seizures, macrocephaly and delayed or abnormal speech development.

## Proteins
Glutamyl-tRNA synthetase 2, mitochondrial (Ears2, M0RAI4); Aldehyde dehydrogenase, mitochondrial (Aldh2, P11884); Glutamine--tRNA ligase (Qars1, Q66H61); GMP synthase [glutamine-hydrolyzing] (Gmps, Q4V7C6); Amidophosphoribosyltransferase (Ppat, P35433); Carbamoyl-phosphate synthase [ammonia], mitochondrial (Cps1, P07756); N-acetyl-D-glucosamine kinase (Nagk, P81799); Glutamine--fructose-6-phosphate aminotransferase [isomerizing] 2 (Gfpt2, Q4KMC4); Glutaminase kidney isoform, mitochondrial (Gls, P13264); Glutamate--cysteine ligase regulatory subunit (Gclm, P48508); Glutamate--cysteine ligase catalytic subunit (Gclc, P19468); Aspartate aminotransferase, cytoplasmic (Got1, P13221); Glutamate dehydrogenase 1, mitochondrial (Glud1, P10860); Glutamine-dependent NAD(+) synthetase (Nadsyn1, Q812E8); Aldehyde dehydrogenase family 1 member A3 (Aldh1a3, Q8K4D8); 4-aminobutyrate aminotransferase, mitochondrial (Abat, P50554); Histidine decarboxylase (Hdc, P16453); Dihydrolipoyl dehydrogenase, mitochondrial (Dld, Q6P6R2); Glutathione synthetase (Gss, P46413)

## Metabolites
1-Pyrroline-5-carboxylic acid; 5-Phosphoribosylamine; Acetyl-CoA; Adenosine diphosphate; Adenosine diphosphate ribose; Adenosine monophosphate; Adenosine triphosphate; Ammonia; Carbamoyl phosphate; Carbon dioxide; Carbonic acid; Chitin; Coenzyme A; Fructose 6-phosphate; Glucosamine 6-phosphate; Glutathione; Glycine; Guanosine monophosphate; Hydrogen Ion; L-Alanine; L-Aspartic acid; L-Cysteine; L-Glutamic acid; L-Glutamine; N-Acetyl-D-Glucosamine 6-Phosphate; NAD; NADH; NADP; NADPH; Nicotinic acid adenine dinucleotide; Oxalacetic acid; Oxidized glutathione; Oxoglutaric acid; Phosphate; Phosphoribosyl pyrophosphate; Phosphoric acid; Pyrophosphate; Pyruvic acid; Succinic acid; Succinic acid semialdehyde; Water; Xanthylic acid; γ-Aminobutyric acid; γ-Glutamylcysteine

## Reactions
1. NAD + 2 Water + 1-Pyrroline-5-carboxylic acid <=> L-Glutamic acid + NADH; catalyst: Delta-1-pyrroline-5-carboxylate dehydrogenase, mitochondrial (Aldh2); EC 1.2.1.88; in Mitochondrion
2. 5-Phosphoribosylamine + L-Glutamic acid + Pyrophosphate <=> Water + Phosphoribosyl pyrophosphate + L-Glutamine; catalyst: Amidophosphoribosyltransferase (Ppat); EC 2.4.2.14; in Cytoplasm
3. Water + Nicotinic acid adenine dinucleotide + Adenosine triphosphate + L-Glutamine => Adenosine monophosphate + L-Glutamic acid + NAD + Pyrophosphate; catalyst: Glutamine-dependent NAD(+) synthetase (Nadsyn1); EC 6.3.5.1; in Cytoplasm
4. L-Cysteine + Adenosine triphosphate + L-Glutamic acid => Adenosine diphosphate ribose + γ-Glutamylcysteine + Phosphate; catalyst: Glutamate--cysteine ligase (Gclm, Gclc); EC 6.3.2.2; in Cytoplasm
5. Glycine + Adenosine triphosphate + γ-Glutamylcysteine => Glutathione + Adenosine diphosphate + Phosphate; catalyst: Glutathione synthetase (Gss); EC 6.3.2.3; in Cytoplasm
6. L-Glutamic acid + NAD + Water => Ammonia + Oxoglutaric acid + NADH; catalyst: Glutamate dehydrogenase 1, mitochondrial (Glud1); EC 1.4.1.3; in Mitochondrion
7. L-Alanine + Oxoglutaric acid <=> Pyruvic acid + L-Glutamic acid; catalyst: Alanine aminotransferase 1; EC 2.6.1.2; in Cytoplasm
8. L-Glutamic acid => Carbon dioxide + γ-Aminobutyric acid; catalyst: Glutamate decarboxylase 1 (Hdc); EC 4.1.1.15; in Cytoplasm
9. Oxoglutaric acid + γ-Aminobutyric acid <=> L-Glutamic acid + Succinic acid semialdehyde; catalyst: 4-aminobutyrate aminotransferase, mitochondrial (Abat); in Cytoplasm
10. NAD + Water + Succinic acid semialdehyde => Succinic acid + Hydrogen Ion + NADH; catalyst: Succinate-semialdehyde dehydrogenase, mitochondrial (Aldh1a3); EC 1.2.1.24; in Mitochondrion
11. Adenosine triphosphate + L-Glutamic acid + Ammonia => L-Glutamine + Adenosine diphosphate + Phosphate; catalyst: Glutamine synthetase; EC 6.3.1.2; in Cytoplasm
12. Water + Adenosine triphosphate + L-Glutamine + Xanthylic acid => Adenosine monophosphate + Guanosine monophosphate + L-Glutamic acid + Pyrophosphate; catalyst: GMP synthase [glutamine-hydrolyzing] (Gmps); EC 6.3.5.2; in Cytoplasm
13. Water + 2 Adenosine triphosphate + L-Glutamine + Carbonic acid => Carbamoyl phosphate + L-Glutamic acid + 2 Adenosine diphosphate + Phosphoric acid; catalyst: CAD protein (Cps1); in Cytoplasm
14. tRNA(Gln) + L-Glutamine + Adenosine triphosphate => L-Glutaminyl-tRNA(Gln) + Adenosine monophosphate + Pyrophosphate; catalyst: Glutamine--tRNA ligase (Qars1); EC 6.1.1.18
15. L-Glutamine + Fructose 6-phosphate => Glucosamine 6-phosphate + L-Glutamic acid; catalyst: Glutamine--fructose-6-phosphate aminotransferase (Gfpt2); EC 2.6.1.16; in Cytoplasm
16. Acetyl-CoA + Glucosamine 6-phosphate => N-Acetyl-D-Glucosamine 6-Phosphate + Coenzyme A; catalyst: Glucosamine 6-phosphate N-acetyltransferase; EC 2.3.1.4; in Cell Membrane
17. 3 N-Acetyl-D-Glucosamine 6-Phosphate + 3 Adenosine diphosphate ribose => 3 Adenosine triphosphate + 3 Chitin; catalyst: N-acetyl-D-glucosamine kinase (Nagk); EC 2.7.1.59; in Cytoplasm
18. L-Glutamine + Water => L-Glutamic acid + Ammonia; catalyst: Glutaminase kidney isoform, mitochondrial (Gls); EC 3.5.1.2; in Mitochondrion
19. Oxoglutaric acid + Adenosine triphosphate + tRNA(Glu) => Adenosine monophosphate + L-Glutamyl-tRNA(Glu) + Pyrophosphate; catalyst: Glutamyl-tRNA synthetase 2, mitochondrial (Ears2); EC 6.1.1.17; in Cytoplasm
20. L-Aspartic acid + Oxoglutaric acid <=> L-Glutamic acid + Oxalacetic acid; catalyst: Aspartate aminotransferase, mitochondrial (Got1); in Cytoplasm
21. Carbon dioxide + 2 Adenosine triphosphate + Ammonia + Water => Carbamoyl phosphate + Phosphoric acid + 2 Adenosine diphosphate; catalyst: Carbamoyl-phosphate synthase [ammonia], mitochondrial (Cps1); EC 6.3.4.16; in Mitochondrion
22. Oxidized glutathione + NADPH <=> 2 Glutathione + NADP; catalyst: Glutathione reductase, mitochondrial (Dld); EC 1.8.1.7; in Mitochondrion

## Linked pathways
Histidine Metabolism (SMP0000044) via L-Glutamic acid; Pyrimidine Metabolism (SMP0000046) via Carbamoyl phosphate; Purine Metabolism (SMP0000050) via 5-Phosphoribosylamine; Urea Cycle (SMP0000059) via L-Glutamic acid; Glutathione Metabolism (SMP0000015) via L-Glutamic acid; Arginine and Proline Metabolism (SMP0000020) via 1-Pyrroline-5-carboxylic acid, γ-Aminobutyric acid

## References
PMID 6627675, PMID 11544478, PMID 9164856, PMID 15489334, PMID 2191954, PMID 10898949, PMID 22673903, PMID 15057822, PMID 15632090, PMID 9523722